# Lipopolysaccharide biosynthesis - Citrus sinensis (Valencia orange)
KEGG pathway cit00540
Organism: Citrus sinensis (Valencia orange) (Eukaryotes > Plants > Eudicots > Rue family)
Projected from a reference pathway through KEGG orthologs, so not all of it need apply to this organism.
Class: Metabolism > Glycan biosynthesis and metabolism

## KDO2-lipid A biosynthesis, Raetz pathway, LpxL-LpxM type (module M00060, partly present)
Step 1: UDP-N-acetyl-alpha-D-glucosamine => UDP-3-O-(3-hydroxytetradecanoyl)-N-acetylglucosamine. (3R)-3-Hydroxytetradecanoyl-[acyl-carrier protein] + UDP-N-acetyl-alpha-D-glucosamine <=> Acyl-carrier protein + UDP-3-O-(3-hydroxytetradecanoyl)-N-acetylglucosamine (R04567, EC 2.3.1.129). Catalysed by UDP-N-acetylglucosamine acyltransferase: 102623633.
Step 2: UDP-3-O-(3-hydroxytetradecanoyl)-N-acetylglucosamine => UDP-3-O-(3-hydroxytetradecanoyl)-D-glucosamine. UDP-3-O-(3-hydroxytetradecanoyl)-N-acetylglucosamine + H2O <=> UDP-3-O-(3-hydroxytetradecanoyl)-D-glucosamine + Acetate (R04587, EC 3.5.1.108). Catalysed by UDP-3-O-[3-hydroxymyristoyl] N-acetylglucosamine deacetylase: 102629631.
Step 3: UDP-3-O-(3-hydroxytetradecanoyl)-D-glucosamine => UDP-2,3-bis(3-hydroxytetradecanoyl)glucosamine. UDP-3-O-(3-hydroxytetradecanoyl)-D-glucosamine + (3R)-3-Hydroxytetradecanoyl-[acyl-carrier protein] <=> UDP-2,3-bis(3-hydroxytetradecanoyl)glucosamine + Acyl-carrier protein (R04550, EC 2.3.1.191). Catalysed by UDP-3-O-[3-hydroxymyristoyl] glucosamine N-acyltransferase: 102623207.
Step 4: UDP-2,3-bis(3-hydroxytetradecanoyl)glucosamine => Lipid X. Reaction R04549. No gene is listed for this step.
Step 5: UDP-2,3-bis(3-hydroxytetradecanoyl)glucosamine + Lipid X => Lipid A disaccharide. UDP-2,3-bis(3-hydroxytetradecanoyl)glucosamine + Lipid X <=> UDP + Lipid A disaccharide (R04606, EC 2.4.1.182). Catalysed by lipid-A-disaccharide synthase: 102607019.
Step 6: Lipid A disaccharide => 2,3,2'3'-Tetrakis(3-hydroxytetradecanoyl)-D-glucosaminyl-1,6-beta-D-glucosamine 1,4'-bisphosphate. ATP + Lipid A disaccharide <=> ADP + 2,3,2'3'-Tetrakis(3-hydroxytetradecanoyl)-D-glucosaminyl-1,6-beta-D-glucosamine 1,4'-bisphosphate (R04657, EC 2.7.1.130). Catalysed by tetraacyldisaccharide 4'-kinase: 102624214.
Step 7: 2,3,2'3'-Tetrakis(3-hydroxytetradecanoyl)-D-glucosaminyl-1,6-beta-D-glucosamine 1,4'-bisphosphate => 3-Deoxy-D-manno-octulosonyl-lipid IV(A). 2,3,2'3'-Tetrakis(3-hydroxytetradecanoyl)-D-glucosaminyl-1,6-beta-D-glucosamine 1,4'-bisphosphate + CMP-3-deoxy-D-manno-octulosonate <=> 3-Deoxy-D-manno-octulosonyl-lipid IV(A) + CMP (R04658, EC 2.4.99.12). Catalysed by 3-deoxy-D-manno-octulosonic-acid transferase: 102618254.
Step 8: 3-Deoxy-D-manno-octulosonyl-lipid IV(A) => KDO2-lipid IVA. 3-Deoxy-D-manno-octulosonyl-lipid IV(A) + CMP-3-deoxy-D-manno-octulosonate <=> KDO2-lipid IVA + CMP (R05074, EC 2.4.99.13). Catalysed by 3-deoxy-D-manno-octulosonic-acid transferase: 102618254.
Step 9: KDO2-lipid IVA => Lauroyl-KDO2-lipid IV(A). Reaction R05146. No gene is listed for this step.
Step 10: Lauroyl-KDO2-lipid IV(A) => KDO2-lipid A. Reaction R05075. No gene is listed for this step.

## Further reactions
- 3-Deoxy-D-manno-octulosonyl-lipid IV(A) + CMP-3-deoxy-D-manno-octulosonate <=> Di[3-deoxy-D-manno-octulosonyl]-lipid IV(A) + CMP (R06285, EC 2.4.99.13). Catalysed by 3-deoxy-D-manno-octulosonic-acid transferase: 102618254.
